Pyruvate fermentation to lactate in Metabacillus lacus

Class: Fermentation. Proteins placed by automatic annotation (unreviewed entries).

Sub-pathway: (S)-lactate from pyruvate
Step 1 of 1: L-lactate dehydrogenase (EC 1.1.1.27). Genes: ldh (GJU40_10780, A0A7X2IZG7)
  (S)-lactate + NAD(+) = pyruvate + NADH + H(+) [RHEA:23444]
